L-histidine biosynthesis in Kushneria sinocarnis

Class: Amino-acid biosynthesis. Proteins placed by automatic annotation (unreviewed entries).

Sub-pathway: L-histidine from 5-phospho-alpha-D-ribose 1-diphosphate
Step 1 of 9: ATP phosphoribosyltransferase (EC 2.4.2.17). Genes: hisG (C7446_2234, A0A420WVD1)
  1-(5-phospho-beta-D-ribosyl)-ATP + diphosphate = 5-phospho-alpha-D-ribose 1-diphosphate + ATP [RHEA:18473]
Step 2 of 9: phosphoribosyl-ATP diphosphatase (EC 3.6.1.31). Genes: hisE (C7446_1622, A0A420WXE6)
  1-(5-phospho-beta-D-ribosyl)-ATP + H2O = 1-(5-phospho-beta-D-ribosyl)-5'-AMP + diphosphate + H(+) [RHEA:22828]
Step 3 of 9: phosphoribosyl-AMP cyclohydrolase (EC 3.5.4.19); phosphoribosyl-ATP diphosphatase (EC 3.6.1.31). Genes: hisI (C7446_1138, A0A420WYH7)
  1-(5-phospho-beta-D-ribosyl)-5'-AMP + H2O = 1-(5-phospho-beta-D-ribosyl)-5-[(5-phospho-beta-D-ribosylamino)methylideneamino]imidazole-4-carboxamide [RHEA:20049]
  1-(5-phospho-beta-D-ribosyl)-ATP + H2O = 1-(5-phospho-beta-D-ribosyl)-5'-AMP + diphosphate + H(+) [RHEA:22828]
Step 4 of 9: 1-(5-phosphoribosyl)-5-[(5-phosphoribosylamino)methylideneamino]imidazole-4-carboxamide isomerase (EC 5.3.1.16). Genes: hisA (C7446_3131, A0A420WSL7)
  1-(5-phospho-beta-D-ribosyl)-5-[(5-phospho-beta-D-ribosylamino)methylideneamino]imidazole-4-carboxamide = 5-[(5-phospho-1-deoxy-D-ribulos-1-ylimino)methylamino]-1-(5-phospho-beta-D-ribosyl)imidazole-4-carboxamide [RHEA:15469]
Step 5 of 9: imidazole glycerol-phosphate synthase (EC 4.3.2.10). Genes: hisF (C7446_3130, A0A420WT88)
  5-[(5-phospho-1-deoxy-D-ribulos-1-ylimino)methylamino]-1-(5-phospho-beta-D-ribosyl)imidazole-4-carboxamide + L-glutamine = D-erythro-1-(imidazol-4-yl)glycerol 3-phosphate + 5-amino-1-(5-phospho-beta-D-ribosyl)imidazole-4-carboxamide + L-glutamate + H(+) [RHEA:24793]
Step 5 of 9: imidazole glycerol-phosphate synthase (EC 4.3.2.10); glutaminase (EC 3.5.1.2). Genes: hisH (C7446_3132, A0A420WSL9)
  5-[(5-phospho-1-deoxy-D-ribulos-1-ylimino)methylamino]-1-(5-phospho-beta-D-ribosyl)imidazole-4-carboxamide + L-glutamine = D-erythro-1-(imidazol-4-yl)glycerol 3-phosphate + 5-amino-1-(5-phospho-beta-D-ribosyl)imidazole-4-carboxamide + L-glutamate + H(+) [RHEA:24793]
  L-glutamine + H2O = L-glutamate + NH4(+) [RHEA:15889]
Step 6 of 9: imidazoleglycerol-phosphate dehydratase (EC 4.2.1.19). Genes: hisB (C7446_3133, A0A420WSW4)
  D-erythro-1-(imidazol-4-yl)glycerol 3-phosphate = 3-(imidazol-4-yl)-2-oxopropyl phosphate + H2O [RHEA:11040]
Step 7 of 9: histidinol-phosphate transaminase (EC 2.6.1.9). Genes: hisC (C7446_3119, A0A420WT02)
  L-histidinol phosphate + 2-oxoglutarate = 3-(imidazol-4-yl)-2-oxopropyl phosphate + L-glutamate [RHEA:23744]
Step 9 of 9: histidinol dehydrogenase (EC 1.1.1.23). Genes: hisD (C7446_2233, A0A420WVD8)
  L-histidinol + 2 NAD(+) + H2O = L-histidine + 2 NADH + 3 H(+) [RHEA:20641]

Not placed at a step:
Other members. Genes: hisZ (C7446_2897, A0A420WTE0)
